Nutrient uptake > metal homeostasis > copper > regulation
Miscanthus sinensis, MapMan bin assignment (PLAZA 5.0)

Identifier: 25.4.3.1
Parent bin: Nutrient uptake > metal homeostasis > copper
Child terms with annotated genes: Nutrient uptake > metal homeostasis > copper > regulation > copper homeostasis regulator (SPL7) (2); Nutrient uptake > metal homeostasis > copper > regulation > copper homeostasis co-regulator (KIN17) (4); Nutrient uptake > metal homeostasis > copper > regulation > bHLH-Ib-class iron/copper homeostasis regulator (2)

Nutrient uptake > metal homeostasis > copper > regulation > copper homeostasis regulator (SPL7) (2):
- Misin16G137000
- Misin17G138100

Nutrient uptake > metal homeostasis > copper > regulation > copper homeostasis co-regulator (KIN17) (4):
- Misin06G021400
- Misin07G038500
- Misin05G023200
- Misin08G037500

Nutrient uptake > metal homeostasis > copper > regulation > bHLH-Ib-class iron/copper homeostasis regulator (2):
Misin05G412000, Misin06G398900
